Organism: Planomicrobium soli. Proteins placed by automatic annotation (unreviewed entries).

Sub-pathway: D-glyceraldehyde 3-phosphate and glycerone phosphate from D-glucose
Step 2 of 4: glucose-6-phosphate isomerase (EC 5.3.1.9). Genes: pgi (B0H99_11117, A0A2P8GCM5)
  alpha-D-glucose 6-phosphate = beta-D-fructose 6-phosphate [RHEA:11816]
Step 3 of 4: 6-phosphofructokinase (EC 2.7.1.11). Genes: pfkA (B0H99_108144, A0A2P8GMN9)
  beta-D-fructose 6-phosphate + ATP = beta-D-fructose 1,6-bisphosphate + ADP + H(+) [RHEA:16109]
Step 4 of 4: fructose-bisphosphate aldolase (EC 4.1.2.13). Genes: fda (B0H99_102172, A0A2P8H5J7)
  beta-D-fructose 1,6-bisphosphate = D-glyceraldehyde 3-phosphate + dihydroxyacetone phosphate [RHEA:14729]

Sub-pathway: D-glyceraldehyde 3-phosphate from glycerone phosphate
Step 1 of 1: triose-phosphate isomerase (EC 5.3.1.1). Genes: tpiA (B0H99_11094, A0A2P8GG82)
  D-glyceraldehyde 3-phosphate = dihydroxyacetone phosphate [RHEA:18585]

Sub-pathway: pyruvate from D-glyceraldehyde 3-phosphate
Step 2 of 5: phosphoglycerate kinase (EC 2.7.2.3). Genes: pgk (B0H99_11095, A0A2P8GG68)
  (2R)-3-phosphoglycerate + ATP = (2R)-3-phospho-glyceroyl phosphate + ADP [RHEA:14801]
Step 3 of 5: phosphoglycerate mutase (2,3-diphosphoglycerate-dependent) (EC 5.4.2.11); phosphoglycerate mutase (2,3-diphosphoglycerate-independent) (EC 5.4.2.12). Genes: gpmI (B0H99_11093, A0A2P8GG73)
  (2R)-2-phosphoglycerate = (2R)-3-phosphoglycerate [RHEA:15901]
Step 4 of 5: phosphopyruvate hydratase (EC 4.2.1.11). Genes: eno (B0H99_11092, A0A2P8GG98)
  (2R)-2-phosphoglycerate = phosphoenolpyruvate + H2O [RHEA:10164]
Step 5 of 5: pyruvate kinase (EC 2.7.1.40). Genes: B0H99_108143 (A0A2P8GMR5)
  pyruvate + ATP = phosphoenolpyruvate + ADP + H(+) [RHEA:18157]

Pathway: glycolysis (carbohydrate degradation) in Planomicrobium soli.
